Arginine metabolism and urea cycle in Selaginella moellendorffii

Organism: Selaginella moellendorffii. PlantSEED functional roles with their genes and reactions; genes were assigned by protein similarity to curated Arabidopsis enzymes.

Carbamoyl-phosphate synthase large chain (EC 6.3.5.5)
  genes: 440891
  H2O + 2 ATP + L-Glutamine + H2CO3 <=> 2 ADP + Phosphate + L-Glutamate + 2 H+ + Carbamoylphosphate
Carbamoyl-phosphate synthase small chain (EC 6.3.5.5)
  genes: 177367, 429828
  H2O + 2 ATP + L-Glutamine + H2CO3 <=> 2 ADP + Phosphate + L-Glutamate + 2 H+ + Carbamoylphosphate
N-acetylglutamate synthase (EC 2.3.1.1)
  genes: 86372, 175390, 89918, 125041
  Acetyl-CoA + L-Glutamate <=> CoA + H+ + N-Acetyl-L-glutamate
Acetylglutamate kinase (EC 2.7.2.8)
  genes: 77370
  ATP + N-Acetyl-L-glutamate <=> ADP + n-acetylglutamyl-phosphate
N-acetyl-gamma-glutamyl-phosphate reductase (EC 1.2.1.38)
  genes: 270804
  NADP + Phosphate + 2-Acetamido-5-oxopentanoate <=> NADPH + H+ + n-acetylglutamyl-phosphate
Acetylornithine deacetylase (EC 3.5.1.16)
  genes: 82518, 92972, 410560
  H2O + N-Acetylornithine <=> Acetate + Ornithine
Ornithine carbamoyltransferase (EC 2.1.3.3)
  genes: 158392
  Ornithine + Carbamoylphosphate <=> Phosphate + H+ + Citrulline
Argininosuccinate synthase (EC 6.3.4.5)
  genes: 82070, 405683
  ATP + L-Aspartate + Citrulline <=> PPi + AMP + H+ + L-Argininosuccinate
Argininosuccinate lyase (EC 4.3.2.1)
  genes: 232328
  L-Argininosuccinate <=> L-Arginine + Fumarate
Arginase (EC 3.5.3.1)
  genes: 73545
  H2O + L-Arginine => Ornithine + Urea
Urease (EC 3.5.1.5)
  genes: 91337
  H2O + 2 H+ + Urea => CO2 + 2 NH3
Acetylornithine aminotransferase (EC 2.6.1.11)
  genes: 184782, 119949, 97066
  2-Oxoglutarate + N-Acetylornithine <=> L-Glutamate + 2-Acetamido-5-oxopentanoate
Glutamate N-acetyltransferase (EC 2.3.1.35)
  genes: 86372
  L-Glutamate + N-Acetylornithine <=> Ornithine + N-Acetyl-L-glutamate

Class: Amino acids

MetaCyc pathways covered: L-arginine biosynthesis II (acetyl cycle); L-ornithine biosynthesis I; nitric oxide biosynthesis II (mammals); urea degradation II